EMBL GEMs Nitrobacter hamburgensis X14: Transport
Organism: Nitrobacter hamburgensis X14
46 reactions and 44 genes.
The model file names no subsystems; reactions are grouped by the subsystem or pathway that their identifiers have in BiGG, VMH, KEGG or MetaCyc, so a group may be only a fragment of its pathway.

1. 4 aminobenzoate extracellular to cytosol (ABZtex)
   4-Aminobenzoate [extracellular space] ⇌ 4-Aminobenzoate [cytosol]

2. L asparagine reversible transport via proton symport (ASNt2r)
   L-Asparagine [extracellular space] + H+ [extracellular space] ⇌ L-Asparagine [cytosol] + H+ [cytosol]

3. Calcium transport inout via proton antiporter (CAt4)
   Calcium [cytosol] + H+ [extracellular space] ⇌ H+ [cytosol] + Calcium [extracellular space]

4. Cadmium transport out via ABC system (CD2abc1), EC 3.6.3.46
   ATP [cytosol] + Cadmium [cytosol] + H2O [cytosol] → ADP [cytosol] + H+ [cytosol] + Phosphate [cytosol] + Cadmium [extracellular space]
   Genes: WP_011510433.1

5. Cadminum transport out via antiport (CD2t4)
   Cadmium [cytosol] + H+ [extracellular space] + Potassium [extracellular space] → H+ [cytosol] + Potassium [cytosol] + Cadmium [extracellular space]
   Genes: WP_041358317.1

6. Choline sulfate transport in via ABC system (CHOLSabc_1)
   ATP [cytosol] + H2O [cytosol] + Choline sulfate [extracellular space] → ADP [cytosol] + H+ [cytosol] + Phosphate [cytosol] + Choline sulfate [cytosol]

7. Citrate transport in via Ni complex (CITt12)
   Citrate [extracellular space] + H+ [extracellular space] + Nickel [extracellular space] → Citrate [cytosol] + H+ [cytosol] + Nickel [cytosol]

8. Chromate transport out via proton antiport (CRO4t3)
   H+ [extracellular space] + Chromate [cytosol] → H+ [cytosol] + Chromate [extracellular space]
   Genes: WP_011510423.1

9. Copper export via ATPase (Cut1), EC 3.6.3.4
   ATP [cytosol] + Cu2+ [cytosol] + H2O [cytosol] → ADP [cytosol] + H+ [cytosol] + Phosphate [cytosol] + Cu2+ [extracellular space]
   Genes: WP_011505163.1 or WP_011505191.1 or WP_011505269.1

10. Iron (II) transport via ABC system (FE2abc)
   ATP [cytosol] + H2O [cytosol] + Fe2+ [extracellular space] → ADP [cytosol] + Fe2+ [cytosol] + H+ [cytosol] + Phosphate [cytosol]
   Genes: WP_011509111.1

11. Iron (III) transport via ABC system (FE3abc), EC 3.6.3.30
   ATP [cytosol] + H2O [cytosol] + Fe3+ [extracellular space] → ADP [cytosol] + Fe3+ [cytosol] + H+ [cytosol] + Phosphate [cytosol]
   Genes: WP_011509505.1 and WP_041357718.1 and WP_041358770.1

12. Folate transport via proton simport (FOLt)
   H+ [extracellular space] + Folate [extracellular space] ⇌ H+ [cytosol] + Folate [cytosol]

13. D-fructose transport via PEP:Pyr PTS (FRUpts)
   Phosphoenolpyruvate [cytosol] + D-Fructose [extracellular space] → D-Fructose 1-phosphate [cytosol] + Pyruvate [cytosol]
   Genes: WP_011508778.1 or (WP_011508778.1 and WP_011509033.1 and WP_011509065.1)

14. Galactitol transport via PEP:Pyr PTS (GALTpts)
   Phosphoenolpyruvate [cytosol] + Galactitol [extracellular space] → Galactitol 1-phosphate [cytosol] + Pyruvate [cytosol]

15. D-glucose transport via ABC system (GLCabc), EC 3.6.3.17
   ATP [cytosol] + H2O [cytosol] + D-Glucose [extracellular space] → ADP [cytosol] + D-Glucose [cytosol] + H+ [cytosol] + Phosphate [cytosol]
   Genes: WP_011509729.1 and WP_011509730.1 and WP_011509731.1

16. Glycine transport via ABC system (GLYabcpp)
   ATP [cytosol] + H2O [cytosol] + Glycine [periplasm] → ADP [cytosol] + Glycine [cytosol] + H+ [cytosol] + Phosphate [cytosol]
   Genes: WP_011510544.1 and WP_011510545.1 and WP_011510546.1 and WP_011510547.1

17. Mercury transport (HGt)
   Hg2+ [extracellular space] ⇌ Hg2+ [cytosol]

18. Ydroxyphenylacetate transport in via proton symporter (HPACt2r)
   H+ [extracellular space] + 4-Hydroxyphenylacetate [extracellular space] ⇌ H+ [cytosol] + 4-Hydroxyphenylacetate [cytosol]

19. Potassium ABC transporter (Kabc), EC 3.6.3.12
   ATP [cytosol] + H2O [cytosol] + Potassium [extracellular space] → ADP [cytosol] + H+ [cytosol] + Potassium [cytosol] + Phosphate [cytosol]
   Genes: WP_011511411.1 and WP_011511412.1 and WP_011511413.1

20. L lysine transport out via proton antiport reversible (LYSt3r)
   L-Lysine [cytosol] + H+ [extracellular space] → H+ [cytosol] + L-Lysine [extracellular space]
   Genes: WP_011509046.1

21. Maltose transport via ABC system (MALTabc), EC 3.6.3.19
   ATP [cytosol] + H2O [cytosol] + Maltose [extracellular space] → ADP [cytosol] + H+ [cytosol] + Maltose [cytosol] + Phosphate [cytosol]
   Genes: WP_011509729.1 and WP_011509730.1 and WP_011509731.1

22. MALTHPabc
   ATP [cytosol] + H2O [cytosol] + Maltoheptaose [extracellular space] → ADP [cytosol] + H+ [cytosol] + Maltoheptaose [cytosol] + Phosphate [cytosol]
   Genes: WP_011509729.1 and WP_011509730.1 and WP_011509731.1

23. Magnesium transport via ABC system (MG2abc), EC 3.6.3.2
   ATP [cytosol] + H2O [cytosol] + Magnesium [extracellular space] → ADP [cytosol] + H+ [cytosol] + Magnesium [cytosol] + Phosphate [cytosol]
   Genes: WP_041359620.1

24. Magnesium transport in/out via permease (no H+) (MGt5)
   Magnesium [extracellular space] → Magnesium [cytosol]
   Genes: WP_041358341.1

25. Manganese transport in via proton symport (MNt2)
   H+ [extracellular space] + Mn2+ [extracellular space] → H+ [cytosol] + Mn2+ [cytosol]
   Genes: WP_011510712.1

26. Nitrite transport in via proton symport, reversible (NO2t2r)
   H+ [extracellular space] + Nitrite [extracellular space] ⇌ H+ [cytosol] + Nitrite [cytosol]
   Genes: WP_041358209.1

27. Nitrate transport in via proton symport (NO3t2)
   H+ [extracellular space] + Nitrate [extracellular space] → H+ [cytosol] + Nitrate [cytosol]
   Genes: WP_011509957.1

28. O-antigen unit (O5) translocase (OAO5t3pp)
   H+ [periplasm] + Undecaprenyl diphosphate galactose-rhamnose-mannose-abequose-acetyl [cytosol] → H+ [cytosol] + Undecaprenyl diphosphate galactose-rhamnose-mannose-abequose-acetyl [periplasm]

29. O-antigen unit (O5) translocase (OAO5t3ex)
   Undecaprenyl diphosphate galactose-rhamnose-mannose-abequose-acetyl [periplasm] → Undecaprenyl diphosphate galactose-rhamnose-mannose-abequose-acetyl [extracellular space]

30. Pdima translocase (PDIMAT)
   Phthiocerol dimycocerosate A (Mtb) [cytosol] → Phthiocerol dimycocerosate A (Mtb) [extracellular space]

31. Phosphate transport via ABC system (PIabc), EC 3.6.3.27
   ATP [cytosol] + H2O [cytosol] + Phosphate [extracellular space] → ADP [cytosol] + H+ [cytosol] + 2 Phosphate [cytosol]
   Genes: WP_011509227.1 and WP_011509229.1 and WP_011509230.1 and WP_041357651.1

32. Phosphate transport in/out via three Na+ symporter (PIt7)
   3 Sodium [extracellular space] + Phosphate [extracellular space] → 3 Sodium [cytosol] + Phosphate [cytosol]
   Genes: WP_011510549.1

33. Putrescine transport via ABC system (PTRCabc), EC 3.6.3.31
   ATP [cytosol] + H2O [cytosol] + Putrescine [extracellular space] → ADP [cytosol] + H+ [cytosol] + Phosphate [cytosol] + Putrescine [cytosol]
   Genes: WP_011509763.1 and WP_011509764.1 and WP_011510012.1 and WP_011511185.1

34. Agmatine/putrescine antiporter (periplasm) (AGMPTRCtpp)
   Putrescine [cytosol] + Agmatine [periplasm] ⇌ Agmatine [cytosol] + Putrescine [periplasm]

35. QUINtex
   Quinate [extracellular space] ⇌ Quinate [periplasm]
   Genes: WP_011511394.1

36. D-ribose transport via ABC system (RIBabc), EC 3.6.3.17
   ATP [cytosol] + H2O [cytosol] + D-Ribose [extracellular space] → ADP [cytosol] + H+ [cytosol] + Phosphate [cytosol] + D-Ribose [cytosol]
   Genes: WP_011509729.1 and WP_011509730.1 and WP_011509731.1

37. SKMt2
   H+ [extracellular space] + Shikimate [extracellular space] ⇌ H+ [cytosol] + Shikimate [cytosol]
   Genes: WP_011509302.1

38. Sulfate transport in via proton symport (SO4t2)
   H+ [extracellular space] + Sulfate [extracellular space] → H+ [cytosol] + Sulfate [cytosol]
   Genes: WP_011505254.1 or WP_011509650.1 or WP_011510368.1

39. Sulfur diffusion (St)
   Sulfur [extracellular space] ⇌ Sulfur [cytosol]
   Genes: none (spontaneous)

40. Sulfate transport via ABC system (SULabc), EC 3.6.3.25
   ATP [cytosol] + H2O [cytosol] + Sulfate [extracellular space] → ADP [cytosol] + H+ [cytosol] + Phosphate [cytosol] + Sulfate [cytosol]
   Genes: WP_011509439.1

41. Thymine transport inout via proton symport (THMt6)
   H+ [extracellular space] + Thymine [extracellular space] ⇌ H+ [cytosol] + Thymine [cytosol]

42. Trehalose  transport via ABC system (TREabc)
   ATP [cytosol] + H2O [cytosol] + Trehalose [extracellular space] → ADP [cytosol] + H+ [cytosol] + Phosphate [cytosol] + Trehalose [cytosol]
   Genes: WP_011509729.1 and WP_011509730.1 and WP_011509731.1

43. Thiosulfate transport via ABC system (TSULabc), EC 3.6.3.25
   ATP [cytosol] + H2O [cytosol] + Thiosulfate [extracellular space] → ADP [cytosol] + H+ [cytosol] + Phosphate [cytosol] + Thiosulfate [cytosol]
   Genes: WP_011509439.1

44. Urate permease (URATEt_1)
   H+ [extracellular space] + Urate [extracellular space] ⇌ H+ [cytosol] + Urate [cytosol]

45. Citrate transport in via Zn complex (CITt15)
   Citrate [extracellular space] + H+ [extracellular space] + Zinc [extracellular space] → Citrate [cytosol] + H+ [cytosol] + Zinc [cytosol]

46. Zinc transport out via antiport (ZN2t4)
   Zinc [cytosol] + H+ [extracellular space] + Potassium [extracellular space] → H+ [cytosol] + Potassium [cytosol] + Zinc [extracellular space]
   Genes: WP_041358317.1